Organism: Aeromonas hydrophila subsp. hydrophila ATCC 7966. Proteins placed by automatic annotation (unreviewed entries).

Sub-pathway: KDO(2)-lipid A from CMP-3-deoxy-D-manno-octulosonate and lipid IV(A)
Step 3 of 4: Kdo2-lipid IVA acyltransferase (EC 2.3.1.241). Genes: htrB (AHA_3768, A0KPL5)
  an alpha-Kdo-(2->4)-alpha-Kdo-(2->6)-lipid IVA + a fatty acyl-[ACP] = an alpha-Kdo-(2->4)-alpha-Kdo-(2->6)-(acyl)-lipid IVA + holo-[ACP] [RHEA:69396]
Step 4 of 4: acyl-Kdo2-lipid IVA acyltransferase (EC 2.3.1.243). Genes: msbB (AHA_2101, A0KK30), lpxM (AHA_2102, A0KK31)
  an alpha-Kdo-(2->4)-alpha-Kdo-(2->6)-(acyl)-lipid IVA + a fatty acyl-[ACP] = an alpha-Kdo-(2->4)-alpha-Kdo-(2->6)-lipid A + holo-[ACP] [RHEA:69400]

Not placed at a step:
Other members. Genes: acpP (AHA_2252, A0KKH5)

Pathway: KDO(2)-lipid A biosynthesis (glycolipid biosynthesis) in Aeromonas hydrophila subsp. hydrophila ATCC 7966.
